One subsystem of EMBL GEMs Garciella nitratireducens DSM 15102, a genome-scale metabolic model of Garciella nitratireducens DSM 15102: 4 reactions and 4 genes.
The model file names no subsystems; reactions are grouped by the subsystem or pathway that their identifiers have in BiGG, VMH, KEGG or MetaCyc, so a group may be only a fragment of its pathway.

- DCMP + H+ + H2O ⇌ DUMP + Ammonium in the cytosol. DCMP deaminase (EC 3.5.4.12), encoded by WP_087678791.1.
- CTP + H+ + H2O → Ammonium + UTP in the cytosol. DCTP deaminase (EC 3.5.4.13), encoded by WP_087678836.1.
- Cytosine + Alpha-D-Ribose 1-phosphate → Cytidine + Phosphate in the cytosol. Pyrimidine-nucleoside phosphorylase (cytosine) (EC 2.4.2.2), encoded by WP_087679075.1.
- ITP + Uridine → H+ + IDP + UMP in the cytosol. Uridine kinase (ITP:Uridine) (EC 2.7.1.48), encoded by WP_087678011.1.

Subsystem: Pyrimidine metabolism